MapMan bin: Protein modification > phosphorylation > protein tyrosine phosphatase (PTP) superfamily > PTP phosphatase (LMW)
Species: Actinidia chinensis
Database: MapMan bin assignment (PLAZA 5.0)
Identifier: 18.4.24.2
Parent bin: Protein modification > phosphorylation > protein tyrosine phosphatase (PTP) superfamily

Genes assigned to this bin (2):
- Actinidia07225
- Actinidia24190
